# Benzoate degradation - Mariniblastus fucicola
KEGG pathway mff00362
Organism: Mariniblastus fucicola (Prokaryotes > Bacteria > Planctomycetota > Mariniblastus)
The steps and any description are KEGG's general ones. This genome's genes are matched to them by orthology.
Class: Metabolism > Xenobiotics biodegradation and metabolism

## Reactions
* 2-Hydroxymuconate semialdehyde => 2-Hydroxymuconate. 2-Hydroxymuconate semialdehyde + NAD+ + H2O <=> 2-Hydroxymuconate + NADH + H+ (R02762, EC 1.2.1.85). Catalysed by aminomuconate-semialdehyde/2-hydroxymuconate-6-semialdehyde dehydrogenase: amnC_2 (MFFC18_36440).
* 3,4-Dihydroxybenzoate => 3-Carboxy-cis,cis-muconate. 3,4-Dihydroxybenzoate + Oxygen <=> 3-Carboxy-cis,cis-muconate (R01631, EC 1.13.11.3). Catalysed by protocatechuate 3,4-dioxygenase, beta subunit: pcaH (MFFC18_51250).
* 3-Hydroxypimeloyl-CoA => 3-Oxopimeloyl-CoA. 3-Hydroxypimeloyl-CoA + NAD+ <=> 3-Oxopimeloyl-CoA + NADH + H+ (R05305, EC 1.1.1.35). Catalysed by 3-hydroxyacyl-CoA dehydrogenase / enoyl-CoA hydratase / 3-hydroxybutyryl-CoA epimerase: fadB_1 (MFFC18_04800).
* Crotonoyl-CoA => (S)-3-Hydroxybutanoyl-CoA. (S)-3-Hydroxybutanoyl-CoA <=> Crotonoyl-CoA + H2O (R03026, EC 4.2.1.17). Catalysed by 3-hydroxyacyl-CoA dehydrogenase / enoyl-CoA hydratase / 3-hydroxybutyryl-CoA epimerase: fadB_1.
* Acetoacetyl-CoA => Acetyl-CoA. 2 Acetyl-CoA <=> CoA + Acetoacetyl-CoA (R00238, EC 2.3.1.9). Catalysed by acetyl-CoA C-acetyltransferase: thlA (MFFC18_10900).
